Organism: Dichomitus squalens. Proteins placed by automatic annotation (unreviewed entries).

Other members. Genes: BD310DRAFT_915585 (A0A4Q9QC24)

Pathway: FMN biosynthesis (cofactor biosynthesis) in Dichomitus squalens.
